Organism: Marinobacter vulgaris. Proteins placed by automatic annotation (unreviewed entries).

Sub-pathway: malonyl-CoA from acetyl-CoA
Step 1 of 1: biotin carboxylase (EC 6.3.4.14). Genes: DIT71_07675 (A0A2V3ZLF8), accC (DIT71_01425, A0A2V3ZNW3)
  N(6)-biotinyl-L-lysyl-[protein] + hydrogencarbonate + ATP = N(6)-carboxybiotinyl-L-lysyl-[protein] + ADP + phosphate + H(+) [RHEA:13501]
Step 1 of 1: acetyl-CoA carboxytransferase (EC 2.1.3.15). Genes: accA (DIT71_06300, A0A2V3ZKZ8), accD (DIT71_08920, A0A2V3ZPK5)
  N(6)-carboxybiotinyl-L-lysyl-[protein] + acetyl-CoA = N(6)-biotinyl-L-lysyl-[protein] + malonyl-CoA [RHEA:54728]

Pathway: malonyl-CoA biosynthesis (lipid metabolism) in Marinobacter vulgaris.
